Serine biosynthesis in Draconibacterium orientale FH5T

Genome GCF_000626635.1 (Bacteroidota); 3 of 4 orthologous groups present.

- SerA, Phosphoglycerate dehydrogenase (COG0111; EC 1.1.1.95): FH5T_RS11585 (WP_038558676.1, 306 aa), FH5T_RS11965 (WP_038558899.1, 390 aa), FH5T_RS17270 (WP_038565287.1, 376 aa)
  (2R)-3-phosphoglycerate + NAD(+) = 3-phosphooxypyruvate + NADH + H(+)
- SerC, Phosphoserine aminotransferase (COG1932; EC 2.6.1.52): FH5T_RS11580 (WP_038558672.1, 355 aa)
  (1) O-phospho-L-serine + 2-oxoglutarate = 3-phosphooxypyruvate + L-glutamate. (2) 4-(phosphooxy)-L-threonine + 2-oxoglutarate = (R)-3-hydroxy-2-oxo-4-phosphooxybutanoate + L-glutamate
- GlyA, Glycine/serine hydroxymethyltransferase (COG0112; EC 2.1.2.1): FH5T_RS14260 (WP_038560171.1, 426 aa)
  (6R)-5,10-methylene-5,6,7,8-tetrahydrofolate + glycine + H2O = (6S)-5,6,7,8-tetrahydrofolate + L-serine
Not found in this genome: SerB (COG0560)
